Organism: Cardiobacterium hominis NCTC10426, genome GCF_900637305.1 (Gammaproteobacteria); 13 of 46 orthologous groups of one pathway present.

- Cas3, CRISPR-Cas type I system-associated endonuclease/helicase Cas3 (COG1203): EL199_RS03175 (WP_004140340.1, 747 aa)
- Csm5, CRISPR-Cas system type III CSM-effector complex subunit Csm5, RAMP superfamily Cas7 group (COG1332): EL199_RS00560 (WP_004142712.1, 547 aa)
- Csm3, CRISPR-Cas system type III CSM-effector complex subunit Csm3, RAMP superfamily Cas7 group (COG1337): EL199_RS00550 (WP_004142716.1, 235 aa)
- Cas2, CRISPR/Cas system-associated endoribonuclease Cas2 (COG1343): EL199_RS03260 (WP_004140291.1, 97 aa), EL199_RS04625 (WP_004139213.1, 86 aa), EL199_RS04635 (WP_004139218.1, 95 aa)
- Cas10, CRISPR/Cas system-associated protein Cas10, large subunit of type III CRISPR-Cas systems, contains HD superfamily nuclease domain (COG1353): EL199_RS00540 (WP_004142721.1, 787 aa)
- Csm2, CRISPR-Cas system type III CSM-effector complex small subunit Csm2 (COG1421): EL199_RS00545 (WP_004142719.1, 143 aa)
- Cas4, CRISPR/Cas system-associated exonuclease Cas4, RecB family (COG1468): EL199_RS03275 (WP_232008334.1, 200 aa)
- Cas1, CRISPR-Cas system-associated integrase Cas1 (COG1518): EL199_RS03265 (WP_004140289.1, 330 aa), EL199_RS04630 (WP_004139216.1, 334 aa)
- Csm4, CRISPR-Cas system type III CSM-effector complex subunit Csm4, RAMP superfamily Cas5 group (COG1567): EL199_RS00555 (WP_004142714.1, 317 aa)
- Cas5, CRISPR/Cas system-associated protein Cas5, RAMP superfamily (COG1688): EL199_RS03295 (WP_197719355.1, 229 aa)
- Cas7, CRISPR-Cas system type I effector complex subunit Cas7,  RAMP superfamily (COG3649): EL199_RS03285 (WP_040354992.1, 287 aa)
- Cas6a, CRISPR/Cas system endoribonuclease Cas6, RAMP superfamily (COG5551): EL199_RS00565 (WP_004142710.1, 311 aa)
- Cas8c, CRISPR-Cas system type I-C effector complex large subunit Cas8c (COG5941): EL199_RS03290 (WP_040354990.1, 616 aa)
Not found in this genome: Cmr4 (COG1336), Cmr1 (COG1367), Csx1 (COG1517), Cas6 (COG1583), Cmr6 (COG1604), Cmr3 (COG1769), Cas7 (COG1857), Cas3 (COG2254), Cmr5 (COG3337), Csa3 (COG3415), Cas9 (COG3513), Csm6 (COG4006), Cas4 (COG4343), Cas10d (COG5930), Cas12a (COG5931), Cas3f (COG5932), Cas5f (COG5933), Cas6e (COG5934), Cas6f (COG5935), Cas7f (COG5936), Cas8a4 (COG5937), Cas8b1 (COG5938), Cas8b2 (COG5939), Cas8b3 (COG5940), Cas8e (COG5942), Cas8f (COG5943), Cas8g1 (COG5944), Csb1gr7 (COG5945), Csb5gr5 (COG5946), Csc1gr5 (COG5947), Csc2gr7 (COG5948), Cse2gr11 (COG5949), Csx10gr5 (COG5950)

Pathway or system: CRISPR-Cas system.
